Organism: Sus scrofa
Source: Rat Genome Database Pathway Ontology annotations
Evidence codes: ISO sequence orthology

Genes annotated directly: ISO from SMPDB (30):
- FXYD2 (FXYD domain containing ion transport regulator 2)
- CHRNB2 (cholinergic receptor nicotinic beta 2 subunit)
- SCN1B (sodium voltage-gated channel beta subunit 1)
- CACNA2D2 (calcium voltage-gated channel auxiliary subunit alpha2delta 2)
- SLC6A3 (solute carrier family 6 member 3)
- ATP1B2 (ATPase Na+/K+ transporting subunit beta 2)
- KCND2 (potassium voltage-gated channel subfamily D member 2)
- ATP1B3 (ATPase Na+/K+ transporting subunit beta 3)
- PCSK2 (proprotein convertase subtilisin/kexin type 2)
- POMC (proopiomelanocortin)
- OPRM1 (opioid receptor mu 1)
- CACNB1 (calcium voltage-gated channel auxiliary subunit beta 1)
- ATP1B1 (ATPase Na+/K+ transporting subunit beta 1)
- GRIN2A (glutamate ionotropic receptor NMDA type subunit 2A)
- CHRNA4 (cholinergic receptor nicotinic alpha 4 subunit)
- SCN10A (sodium voltage-gated channel alpha subunit 10)
- ATP1A1 (ATPase Na+/K+ transporting subunit alpha 1)
- HTR1A (5-hydroxytryptamine receptor 1A)
- DRD1 (dopamine receptor D1)
- SLC6A4 (solute carrier family 6 member 4)
- GRIN1 (glutamate ionotropic receptor NMDA type subunit 1)
- SLC6A2 (solute carrier family 6 member 2)
- GRIN3A (glutamate ionotropic receptor NMDA type subunit 3A)
- ATP1A4 (ATPase Na+/K+ transporting subunit alpha 4)
- ADRA1A (adrenoceptor alpha 1A)
- ATP1B4 (ATPase Na+/K+ transporting family member beta 4)
- KCNIP2 (potassium voltage-gated channel interacting protein 2)
- CACNA1A (calcium voltage-gated channel subunit alpha1 A)
- ATP1A3 (ATPase Na+/K+ transporting subunit alpha 3)
- ATP1A2 (ATPase Na+/K+ transporting subunit alpha 2)

Pathway: oxymorphone pharmacodynamics pathway
The pathway of oxymorphone-target interaction and of the biochemical or physiological responses to drug. It acts on the mu-opioid receptor and to a lesser extent, the delta receptor. Genetic variations can cause differences in the response of the organism to the drug.
Identifier: PW:0002455
Parent terms: is a oxymorphone drug pathway
